Propanoate degradation in Stygiolobus azoricus

Class: Organic acid metabolism. Proteins placed by automatic annotation (unreviewed entries).

Member: methylisocitrate lyase (EC 4.1.3.30). Genes: prpB (D1868_03435, A0A650CN80)
  (2S,3R)-3-hydroxybutane-1,2,3-tricarboxylate = pyruvate + succinate [RHEA:16809]
